A KEGG organism pathway
Organism: Methanosarcina acetivorans (Prokaryotes > Archaea > Methanobacteriota > Methanosarcina)
Derived from the reference map by orthology, which does not show that the pathway is active here.

Reaction sequence 1
Step 1: Acetyl-CoA <=> Acetyl phosphate. Acetyl-CoA + Orthophosphate <=> CoA + Acetyl phosphate (R00230, EC 2.3.1.8). Catalysed by phosphate acetyltransferase: pta (MA_3607).
Step 2: Acetyl phosphate <=> Acetate. ATP + Acetate <=> ADP + Acetyl phosphate (R00315, EC 2.7.2.1). Catalysed by acetate kinase: ack (MA_3606).

Further reactions
L-Cysteate => Taurine. L-Cysteate <=> Taurine + CO2 (R01682, EC 4.1.1.15). Catalysed by glutamate decarboxylase: MA_1949.
L-Alanine <=> Pyruvate. L-Alanine + NAD+ + H2O <=> Pyruvate + Ammonia + NADH + H+ (R00396, EC 1.4.1.1). Catalysed by alanine dehydrogenase: ocd (MA_3252).
3-Sulfino-L-alanine => Hypotaurine. 3-Sulfino-L-alanine <=> Hypotaurine + CO2 (R02466, EC 4.1.1.15). Catalysed by glutamate decarboxylase: MA_1949.

This pathway is Taurine and hypotaurine metabolism - Methanosarcina acetivorans.
KEGG pathway mac00430
Class: Metabolism > Metabolism of other amino acids

Modules complete in this genome
Phosphate acetyltransferase-acetate kinase pathway, acetyl-CoA => acetate (M00579)
